# Protein biosynthesis > ribosome biogenesis > rRNA biosynthesis > ITS2 rRNA removal > polynucleotide kinase (GRC3)

Organism: Coffea canephora
Source: MapMan bin assignment (PLAZA 5.0)

Genes assigned to this bin (1):
- Cc04_g16070

Identifier: 17.1.1.9.2
Parent bin: Protein biosynthesis > ribosome biogenesis > rRNA biosynthesis > ITS2 rRNA removal
